Exchange and demand reactions in Dietzia maris DSM 43672
Subsystem of EMBL GEMs Dietzia maris DSM 43672, a genome-scale metabolic model of Dietzia maris DSM 43672. It holds 110 reactions.

Boundary reactions, extracellular space, both ways: D-Glucose; H2O; H+; 2-Phosphoglycolate; 3-Methylbutanoic acid; 3-Oxoadipate; L-Alanine; 4-Hydroxy-L-threonine; Chloride; L-alanine-D-glutamate-meso-2,6-diaminoheptanedioate-D-alanine; 5-Methylthio-D-ribose; L Arabinitol; Acetoacetate; Acetaldehyde; Choline; Phosphate; Acetyl-cystine-bimane; Ammonium; 2-Oxoglutarate; L-Cysteine; D-Alanine; L-Glutamine; Glycine; L-Threonine; L-Arginine; Allantoin; Cys-Gly; N-Acetyl-D-glucosamine(anhydrous)N-Acetylmuramic acid; Fe3+; L-Phenylalanine; Arsenite; Arsenate; Potassium; L-Proline; Bimane; Benzoate; Calcium; Magnesium; Mn2+; Co2+; Zinc; Succinate; Formate; CO2; Cu2+; Cyanate; O2; L-Glutamate; Cytidine; Diacetyl; Decanoate (n-C10:0); Dodecanoate (n-C12:0); D-Serine; Octadecanoate (n-C18:0); Octadecenoate (n-C18:1); Ethanolamine; Formaldehyde; Fe2+; Enterochelin; Fe-enterobactin; Formamide; Folate; D-Fructose; Reduced glutathione; D-Glucuronate; Glycerol 3-phosphate; Glycine betaine; Oxidized glutathione; Hydrogen peroxide; Guanine; Hydrogen sulfide; Protoheme; Hexanesulfonate; 4-Hydroxyphenylacetate; Hypoxanthine; Taurine; Myo-Inositol; L-Lactate; Molybdate; Undecaprenyl-diphospho-N-acetylmuramoyl-(N-acetylglucosamine)-L-ala-D-glu-meso-2,6-diaminopimeloyl-D-ala-D-ala; Methanesulfonate; NMN; Nitrite; UMP; Nitrate; Nitric oxide; Uridine; Undecaprenyl diphosphate galactose-rhamnose-mannose-abequose-acetyl; Octanoate (n-C8:0); Phthiocerol dimycocerosate A (Mtb); (R)-Pantothenate; Propionate (n-C3:0); Putrescine; Pyridoxamine; Pyridoxine; Sulfate; Urate; Spermidine; Salmochelin-S4-Fe-III; Salmochelin-S4; Shikimate; Sulfur; D-tartrate; L-tartrate; Thiamin; Thymidine; Uracil.
Boundary reactions, cytosol, leaves the system: 4-Hydroxy-benzyl alcohol; Bis-molybdopterin guanine dinucleotide; Siroheme.